Cell cycle organisation > mitosis and meiosis > meiotic recombination > meiotic crossover > class I interference-sensitive crossover pathway > MSH4-MSH5 Holliday junction stabilizing heterodimer > component MSH5
Erigeron canadensis, MapMan bin assignment (PLAZA 5.0)

Identifier: 13.3.5.5.1.2.2
Parent bin: Cell cycle organisation > mitosis and meiosis > meiotic recombination > meiotic crossover > class I interference-sensitive crossover pathway > MSH4-MSH5 Holliday junction stabilizing heterodimer

Genes assigned to this bin (1):
- ECA240G2090
